S-adenosyl-L-methionine biosynthesis in Jeotgalicoccus meleagridis

Class: Amino-acid biosynthesis. Proteins placed by automatic annotation (unreviewed entries).

Sub-pathway: S-adenosyl-L-methionine from L-methionine
Step 1 of 1: methionine adenosyltransferase (EC 2.5.1.6). Genes: metK (JEODO184_02137, A0A6V7RR85)
  L-methionine + ATP + H2O = S-adenosyl-L-methionine + phosphate + diphosphate [RHEA:21080]
